L-proline degradation into L-glutamate in Paenibacillus larvae subsp. larvae DSM 25430

Class: Amino-acid degradation. Proteins placed by automatic annotation (unreviewed entries).

Sub-pathway: L-glutamate from L-proline
Step 1 of 2: proline dehydrogenase (EC 1.5.5.2). Genes: fadM (ERIC2_c31770, V9W9S6)
  L-proline + a quinone = (S)-1-pyrroline-5-carboxylate + a quinol + H(+) [RHEA:23784]
